MapMan bin: Protein biosynthesis > ribosome biogenesis > rRNA biosynthesis > post-transcriptional rRNA modification > methylation > C/D small nucleolar ribonucleoprotein (snoRNP) rRNA methylation complex > auxiliary assembly component NUFIP
Species: Tripterygium wilfordii
Database: MapMan bin assignment (PLAZA 5.0)
Identifier: 17.1.1.2.1.5.5
Parent bin: Protein biosynthesis > ribosome biogenesis > rRNA biosynthesis > post-transcriptional rRNA modification > methylation > C/D small nucleolar ribonucleoprotein (snoRNP) rRNA methylation complex

Genes assigned to this bin (1):
- TWI38G0042
